AMP biosynthesis via salvage pathway in Enhydrobacter aerosaccus

Class: Purine metabolism. Proteins placed by automatic annotation (unreviewed entries).

Sub-pathway: AMP from ADP
Step 1 of 1: adenylate kinase (EC 2.7.4.3). Genes: adk (SAMN02745126_04076, A0A1T4RV44)
  AMP + ATP = 2 ADP [RHEA:12973]

Sub-pathway: AMP from adenine
Step 1 of 1: adenine phosphoribosyltransferase (EC 2.4.2.7). Genes: apt (SAMN02745126_00355, A0A1T4JQR6)
  AMP + diphosphate = 5-phospho-alpha-D-ribose 1-diphosphate + adenine [RHEA:16609]
